EMBL GEMs Kaistia soli DSM 19436: Pentose phosphate pathway
Organism: Kaistia soli DSM 19436
11 reactions and 14 genes.
The model file names no subsystems; reactions are grouped by the subsystem or pathway that their identifiers have in BiGG, VMH, KEGG or MetaCyc, so a group may be only a fragment of its pathway.

1. 6-phosphogluconate dehydratase, EC 4.2.1.12
   6-Phospho-D-gluconate → 2-Dehydro-3-deoxy-D-gluconate 6-phosphate + H2O  (cytosol)
   Genes: WP_073051910.1 or WP_073058427.1

2. 2-dehydro-3-deoxy-phosphogluconate aldolase, EC 4.1.2.55
   2-Dehydro-3-deoxy-D-gluconate 6-phosphate → Glyceraldehyde 3-phosphate + Pyruvate  (cytosol)
   Genes: WP_073056750.1

3. Transaldolase, EC 2.2.1.2
   Glyceraldehyde 3-phosphate + Sedoheptulose 7-phosphate ⇌ D-Erythrose 4-phosphate + D-Fructose 6-phosphate  (cytosol)
   Genes: WP_073051878.1 or WP_073052138.1

4. Transketolase, EC 2.2.1.1
   D-Erythrose 4-phosphate + D-Xylulose 5-phosphate ⇌ D-Fructose 6-phosphate + Glyceraldehyde 3-phosphate  (cytosol)
   Genes: WP_073058000.1

5. Transketolase, EC 2.2.1.1
   Alpha-D-Ribose 5-phosphate + D-Xylulose 5-phosphate ⇌ Glyceraldehyde 3-phosphate + Sedoheptulose 7-phosphate  (cytosol)
   Genes: WP_073058000.1

6. Glucose 6-phosphate dehydrogenase, EC 1.1.1.49
   D-Glucose 6-phosphate + NADP+ ⇌ 6-phospho-D-glucono-1,5-lactone + H+ + NADPH  (cytosol)
   Genes: WP_073051911.1 or WP_073056509.1

7. Glucose 6 phosphate isomerase, EC 5.3.1.9
   D-Glucose 6-phosphate ⇌ Beta D glucose 6 phosphate  (cytosol)
   Genes: WP_073055240.1

8. Beta-D-Glucose-6-phosphate NADP+ 1-oxoreductase, EC 1.1.1.49
   NADP+ + Beta D glucose 6 phosphate → 6-phospho-D-glucono-1,5-lactone + H+ + NADPH  (cytosol)
   Genes: WP_073051911.1 or WP_073056509.1

9. Phosphogluconate dehydrogenase, EC 1.1.1.44
   6-Phospho-D-gluconate + NADP+ → CO2 + NADPH + D-Ribulose 5-phosphate  (cytosol)
   Genes: WP_073051777.1 or WP_073056275.1

10. Ribulose 5-phosphate 3-epimerase, EC 5.1.3.1
   D-Ribulose 5-phosphate ⇌ D-Xylulose 5-phosphate  (cytosol)
   Genes: WP_073052561.1 or WP_073054605.1

11. Ribose-5-phosphate isomerase, EC 5.3.1.6
   Alpha-D-Ribose 5-phosphate ⇌ D-Ribulose 5-phosphate  (cytosol)
   Genes: WP_073057132.1